Organism: Beta vulgaris
Source: MapMan bin assignment (PLAZA 5.0)

Genes assigned to this bin (1):
- EL10As6g23703

MapMan bin: Photosynthesis > photophosphorylation > photosystem II > PS-II complex > oxygen-evolving center (OEC) extrinsic components > component OEC16/PsbQ
Identifier: 1.1.1.2.2.3
Parent bin: Photosynthesis > photophosphorylation > photosystem II > PS-II complex > oxygen-evolving center (OEC) extrinsic components
